Peptide metabolism in Fusobacterium nucleatum subsp vincentii 3 1 36A2
Subsystem of AGORA2 Fusobacterium nucleatum subsp vincentii 3 1 36A2, a genome-scale metabolic model of Fusobacterium nucleatum subsp vincentii 3 1 36A2, version 2.01. It holds 18 reactions and 3 genes.

1. Hydrolysis of L-alanyl-L-aspartate, EC 3.4.11.23
   L-alanyl-L-aspartate + H2O <=> L-alanine + L-aspartate  (cytosol)
   Genes: 68766.4.peg.1380 or 68766.4.peg.1407 or 68766.4.peg.289

2. Hydrolysis of L-alanyl-L-glutamine, EC 3.4.11.23
   L-alanyl-L-glutamine + H2O <=> L-alanine + L-glutamine  (cytosol)
   Genes: 68766.4.peg.1380 or 68766.4.peg.1407 or 68766.4.peg.289

3. Hydrolysis of L-alanyl-L-glutamate, EC 3.4.11.23
   L-alanyl-L-glutamate + H2O <=> L-alanine + L-glutamate  (cytosol)
   Genes: 68766.4.peg.1380 or 68766.4.peg.1407 or 68766.4.peg.289

4. Hydrolysis of L-alanylglycine, EC 3.4.11.23
   L-alanylglycine + H2O <=> L-alanine + Glycine  (cytosol)
   Genes: 68766.4.peg.1380 or 68766.4.peg.1407 or 68766.4.peg.289

5. Hydrolysis of L-alanyl-L-histidine, EC 3.4.11.23
   L-alanyl-L-histidine + H2O <=> L-alanine + L-histidine  (cytosol)
   Genes: 68766.4.peg.1380 or 68766.4.peg.1407 or 68766.4.peg.289

6. Hydrolysis of L-alanyl-L-leucine, EC 3.4.11.23
   L-alanyl-L-leucine + H2O <=> L-alanine + L-leucine  (cytosol)
   Genes: 68766.4.peg.1380 or 68766.4.peg.1407 or 68766.4.peg.289

7. Hydrolysis of L-alanyl-L-threonine, EC 3.4.11.23
   L-alanyl-L-threonine + H2O <=> L-alanine + L-threonine  (cytosol)
   Genes: 68766.4.peg.1380 or 68766.4.peg.1407 or 68766.4.peg.289

8. Hydrolysis of L-methionyl-L-alanine, EC 3.4.11.23
   H2O + L-methionyl-L-alanine <=> L-alanine + L-methionine  (cytosol)
   Genes: 68766.4.peg.1407 or 68766.4.peg.289 or 68766.4.peg.1380

9. Hydrolysis of Glycyl-L-methionine, EC 3.4.11.23
   Glycyl-L-methionine + H2O <=> Glycine + L-methionine  (cytosol)
   Genes: 68766.4.peg.1380 or 68766.4.peg.1407 or 68766.4.peg.289

10. Hydrolysis of Glycyl-L-asparagine, EC 3.4.11.23
   Glycyl-L-asparagine + H2O <=> L-asparagine + Glycine  (cytosol)
   Genes: 68766.4.peg.1380 or 68766.4.peg.1407 or 68766.4.peg.289

11. Hydrolysis of Glycyl-L-aspartate, EC 3.4.11.23
   Glycyl-L-aspartate + H2O <=> L-aspartate + Glycine  (cytosol)
   Genes: 68766.4.peg.1380 or 68766.4.peg.1407 or 68766.4.peg.289

12. Hydrolysis of Glycyl-L-glutamine, EC 3.4.11.23
   Glycyl-L-glutamine + H2O <=> L-glutamine + Glycine  (cytosol)
   Genes: 68766.4.peg.1380 or 68766.4.peg.1407 or 68766.4.peg.289

13. Hydrolysis of Glycyl-L-glutamate, EC 3.4.11.23
   Glycyl-L-glutamate + H2O <=> L-glutamate + Glycine  (cytosol)
   Genes: 68766.4.peg.1380 or 68766.4.peg.1407 or 68766.4.peg.289

14. Hydrolysis of Glycylleucine, EC 3.4.11.2
   Glycylleucine + H2O <=> Glycine + L-leucine  (cytosol)
   Genes: 68766.4.peg.1380 or 68766.4.peg.1407 or 68766.4.peg.289

15. Hydrolysis of Glycylphenylalanine, EC 3.4.11.2
   Glycylphenylalanine + H2O <=> Glycine + L-phenylalanine  (cytosol)
   Genes: 68766.4.peg.1380 or 68766.4.peg.1407 or 68766.4.peg.289

16. Hydrolysis of Prolylglycine, EC 3.4.13.18
   Glycylproline + H2O <=> Glycine + L-proline  (cytosol)
   Genes: 68766.4.peg.1380 or 68766.4.peg.1407 or 68766.4.peg.289

17. Hydrolysis of Glycyl-L-tyrosine, EC 3.4.11.23
   Glycyl-L-tyrosine + H2O <=> Glycine + L-tyrosine  (cytosol)
   Genes: 68766.4.peg.1380 or 68766.4.peg.1407 or 68766.4.peg.289

18. Gly-Cys aminopeptidase
   Gly-Cys + H2O => L-cysteine + Glycine  (cytosol)
   Genes: 68766.4.peg.1380 or 68766.4.peg.1407 or 68766.4.peg.289

Genes: 68766.4.peg.1380, 68766.4.peg.1407, 68766.4.peg.289